Taurine and hypotaurine metabolism - Rossellomorea aquimaris
KEGG pathway raz00430
Organism: Rossellomorea aquimaris (Prokaryotes > Bacteria > Bacilli > Rossellomorea)
Derived from the reference map by orthology, which does not show that the pathway is active here.
Class: Metabolism > Metabolism of other amino acids

Phosphate acetyltransferase-acetate kinase pathway, acetyl-CoA => acetate (module M00579, complete in this genome):
1) Acetyl-CoA <=> Acetyl phosphate. Acetyl-CoA + Orthophosphate <=> CoA + Acetyl phosphate (R00230, EC 2.3.1.8). Catalysed by phosphate acetyltransferase: pta (U9J35_21940).
2) Acetyl phosphate <=> Acetate. ATP + Acetate <=> ADP + Acetyl phosphate (R00315, EC 2.7.2.1). Catalysed by acetate kinase: U9J35_17660.

Further reactions:
* L-Cysteine => 3-Sulfino-L-alanine. L-Cysteine + Oxygen <=> 3-Sulfino-L-alanine (R00893, EC 1.13.11.20). Catalysed by cysteine dioxygenase: U9J35_06280.
* L-Glutamate => 2-Oxoglutarate. L-Glutamate + NAD+ + H2O <=> 2-Oxoglutarate + Ammonia + NADH + H+ (R00243, EC 1.4.1.2). Catalysed by glutamate dehydrogenase: U9J35_14355, U9J35_18655.
* Taurine + Pyruvate <=> Sulfoacetaldehyde + L-Alanine (R05652, EC 2.6.1.77). Catalysed by taurine-pyruvate aminotransferase: U9J35_10465.
* L-Alanine <=> Pyruvate. L-Alanine + NAD+ + H2O <=> Pyruvate + Ammonia + NADH + H+ (R00396, EC 1.4.1.1). Catalysed by alanine dehydrogenase: ald (U9J35_17255).

Modules complete in this genome:
* Phosphate acetyltransferase-acetate kinase pathway, acetyl-CoA => acetate (M00579)
